# Histidine metabolism - Streptomyces olivoreticuli
KEGG pathway sov00340
Organism: Streptomyces olivoreticuli (Prokaryotes > Bacteria > Actinomycetota > Streptomyces)
Projected from a reference pathway through KEGG orthologs, so not all of it need apply to this organism.
Class: Metabolism > Amino acid metabolism

[Histidine biosynthesis, PRPP => histidine (module M00026, complete in this genome)]
(1) 5-Phospho-alpha-D-ribose 1-diphosphate <=> 1-(5-Phospho-D-ribosyl)-ATP. 1-(5-Phospho-D-ribosyl)-ATP + Diphosphate <=> ATP + 5-Phospho-alpha-D-ribose 1-diphosphate (R01071, EC 2.4.2.17). Catalysed by ATP phosphoribosyltransferase: hisG (QZH56_30680).
(2) 1-(5-Phospho-D-ribosyl)-ATP => Phosphoribosyl-AMP. 1-(5-Phospho-D-ribosyl)-ATP + H2O <=> Phosphoribosyl-AMP + Diphosphate (R04035, EC 3.6.1.31). Catalysed by phosphoribosyl-ATP pyrophosphohydrolase: QZH56_30675.
(3) Phosphoribosyl-AMP => 5-(5-Phospho-D-ribosylaminoformimino)-1-(5-phosphoribosyl)-imidazole-4-carboxamide. Phosphoribosyl-AMP + H2O <=> 5-(5-Phospho-D-ribosylaminoformimino)-1-(5-phosphoribosyl)-imidazole-4-carboxamide (R04037, EC 3.5.4.19). Catalysed by phosphoribosyl-AMP cyclohydrolase: hisI (QZH56_27195).
(4) 5-(5-Phospho-D-ribosylaminoformimino)-1-(5-phosphoribosyl)-imidazole-4-carboxamide <=> N-(5'-Phospho-D-1'-ribulosylformimino)-5-amino-1-(5''-phospho-D-ribosyl)-4-imidazolecarboxamide (R04640, EC 5.3.1.16). Catalysed by phosphoribosyl isomerase A: priA (QZH56_27170).
(5) N-(5'-Phospho-D-1'-ribulosylformimino)-5-amino-1-(5''-phospho-D-ribosyl)-4-imidazolecarboxamide => D-erythro-1-(Imidazol-4-yl)glycerol 3-phosphate. N-(5'-Phospho-D-1'-ribulosylformimino)-5-amino-1-(5''-phospho-D-ribosyl)-4-imidazolecarboxamide + L-Glutamine <=> D-erythro-1-(Imidazol-4-yl)glycerol 3-phosphate + 1-(5'-Phosphoribosyl)-5-amino-4-imidazolecarboxamide + L-Glutamate (R04558, EC 4.3.2.10). Catalysed by imidazole glycerol-phosphate synthase subunit HisF: hisF (QZH56_27180); imidazole glycerol-phosphate synthase subunit HisH: hisH (QZH56_27165).
(6) D-erythro-1-(Imidazol-4-yl)glycerol 3-phosphate => 3-(Imidazol-4-yl)-2-oxopropyl phosphate. D-erythro-1-(Imidazol-4-yl)glycerol 3-phosphate <=> 3-(Imidazol-4-yl)-2-oxopropyl phosphate + H2O (R03457, EC 4.2.1.19). Catalysed by imidazoleglycerol-phosphate dehydratase: hisB (QZH56_27155).
(7) 3-(Imidazol-4-yl)-2-oxopropyl phosphate <=> L-Histidinol phosphate. L-Histidinol phosphate + 2-Oxoglutarate <=> 3-(Imidazol-4-yl)-2-oxopropyl phosphate + L-Glutamate (R03243, EC 2.6.1.9). Catalysed by histidinol-phosphate aminotransferase: hisC (QZH56_17460), QZH56_27150, cobC (QZH56_27805).
(8) L-Histidinol phosphate => L-Histidinol. L-Histidinol phosphate + H2O <=> L-Histidinol + Orthophosphate (R03013, EC 3.1.3.15). Catalysed by histidinol-phosphatase: hisN (QZH56_10610).
(9) L-Histidinol => L-Histidinal. L-Histidinol + NAD+ <=> L-Histidinal + NADH + H+ (R03012, EC 1.1.1.23). Catalysed by histidinol dehydrogenase: hisD (QZH56_27145).
(10) L-Histidinal => L-Histidine. L-Histidinal + H2O + NAD+ <=> L-Histidine + NADH + H+ (R01163, EC 1.1.1.23). Catalysed by histidinol dehydrogenase: hisD.

[Ergothioneine biosynthesis, bacteria, histidine => ergothioneine (module M01062, partly present)]
(1) L-Glutamate + L-Cysteine => gamma-L-Glutamyl-L-cysteine. ATP + L-Glutamate + L-Cysteine <=> ADP + Orthophosphate + gamma-L-Glutamyl-L-cysteine (R00894, EC 6.3.2.2). Catalysed by glutamate---cysteine ligase: egtA (QZH56_03760).
(2) New starting compound: L-Histidine => Hercynine. L-Histidine + 3 S-Adenosyl-L-methionine + H+ <=> Hercynine + 3 S-Adenosyl-L-homocysteine (R01169, EC 2.1.1.44). Catalysed by L-histidine Nalpha-methyltransferase: egtD (QZH56_03775).
(3) gamma-L-Glutamyl-L-cysteine + Hercynine => gamma-L-Glutamyl-S-(hercyn-2-yl)-L-cysteine S-oxide. Hercynine + gamma-L-Glutamyl-L-cysteine + Oxygen <=> gamma-L-Glutamyl-S-(hercyn-2-yl)-L-cysteine S-oxide + H2O (R11013, EC 1.14.99.50). Catalysed by gamma-glutamyl hercynylcysteine S-oxide synthase: egtB (QZH56_03765).
(4) gamma-L-Glutamyl-S-(hercyn-2-yl)-L-cysteine S-oxide => S-(Hercyn-2-yl)-L-cysteine S-oxide. gamma-L-Glutamyl-S-(hercyn-2-yl)-L-cysteine S-oxide + H2O <=> S-(Hercyn-2-yl)-L-cysteine S-oxide + L-Glutamate (R11021, EC 3.5.1.118). Catalysed by gamma-glutamyl hercynylcysteine S-oxide hydrolase: egtC (QZH56_03770).
(5) S-(Hercyn-2-yl)-L-cysteine S-oxide => Ergothioneine. Reaction R11023. No gene is listed for this step.

[Histidine degradation, histidine => N-formiminoglutamate => glutamate (module M00045, partly present)]
(1) L-Histidine => Urocanate. L-Histidine <=> Urocanate + Ammonia (R01168, EC 4.3.1.3). Catalysed by histidine ammonia-lyase: QZH56_05745, hutH (QZH56_11870).
(2) Urocanate => 4-Imidazolone-5-propanoate. 4-Imidazolone-5-propanoate <=> Urocanate + H2O (R02914, EC 4.2.1.49). Catalysed by urocanate hydratase: QZH56_22020.
(3) 4-Imidazolone-5-propanoate => N-Formimino-L-glutamate. 4-Imidazolone-5-propanoate + H2O <=> N-Formimino-L-glutamate (R02288, EC 3.5.2.7). Catalysed by imidazolonepropionase: hutI (QZH56_22035).
(4) N-Formimino-L-glutamate => N-Formyl-L-glutamate. Reaction R02286. No gene is listed for this step.
(5) N-Formyl-L-glutamate => L-Glutamate. Reaction R00525. No gene is listed for this step.

[Further reactions]
Imidazole-4-acetaldehyde => Imidazole-4-acetate. Imidazole-4-acetaldehyde + NAD+ + H2O <=> Imidazole-4-acetate + NADH + H+ (R04065, EC 1.2.1.3). Catalysed by aldehyde dehydrogenase (NAD+): QZH56_03015, QZH56_09130, QZH56_11980, QZH56_14950, QZH56_25790, QZH56_28745.
N-Methylhistamine => Methylimidazole acetaldehyde. N-Methylhistamine + H2O + Oxygen <=> Methylimidazole acetaldehyde + Ammonia + Hydrogen peroxide (R04674, EC 1.4.3.4). Catalysed by monoamine oxidase: QZH56_34525.

[Modules complete in this genome]
Histidine biosynthesis, PRPP => histidine (M00026)
